L-isoleucine biosynthesis in Maudiozyma barnettii

Class: Amino-acid biosynthesis. Proteins placed by automatic annotation (unreviewed entries).

Sub-pathway: 2-oxobutanoate from L-threonine
Step 1 of 1: threonine ammonia-lyase (EC 4.3.1.19). Genes: KABA2_01S07854 (A0A8H2VBG0)
  L-threonine = 2-oxobutanoate + NH4(+) [RHEA:22108]

Sub-pathway: L-isoleucine from 2-oxobutanoate
Step 1 of 4: acetolactate synthase (EC 2.2.1.6). Genes: KABA2_04S06490 (A0A8H2VF91), KABA2_13S03630 (A0A8H2VKT7)
  2 pyruvate + H(+) = (2S)-2-acetolactate + CO2 [RHEA:25249]
Step 2 of 4: ketol-acid reductoisomerase (NADP(+)) (EC 1.1.1.86); ketol-acid reductoisomerase [NAD(P)(+)] (EC 1.1.1.383). Genes: KABA2_14S00814 (A0A8H2VL02)
  (2R)-2,3-dihydroxy-3-methylbutanoate + NADP(+) = (2S)-2-acetolactate + NADPH + H(+) [RHEA:22068]
  (2R,3R)-2,3-dihydroxy-3-methylpentanoate + NADP(+) = (S)-2-ethyl-2-hydroxy-3-oxobutanoate + NADPH + H(+) [RHEA:13493]
Step 3 of 4: dihydroxy-acid dehydratase (EC 4.2.1.9). Genes: KABA2_09S04994 (A0A8H2VJ84)
  (2R,3R)-2,3-dihydroxy-3-methylpentanoate = (S)-3-methyl-2-oxopentanoate + H2O [RHEA:27694]
  (2R)-2,3-dihydroxy-3-methylbutanoate = 3-methyl-2-oxobutanoate + H2O [RHEA:24809]

Not placed at a step:
Other members. Genes: KABA2_10S01826 (A0A8H2VJL5)
